A KEGG organism pathway
Organism: Pectobacterium quasiaquaticum (Prokaryotes > Bacteria > Enterobacteria > Pectobacterium)
Genes are placed on KEGG's reference pathway by orthology. The organism may not use every step.

Reaction sequence 1
Step 1: Nitrate => Nitrite. Nitrite + Acceptor + H2O <=> Nitrate + Reduced acceptor (R00798, EC 1.7.99.-). Catalysed by nitrate reductase / nitrite oxidoreductase, alpha subunit: IG609_010840; nitrate reductase / nitrite oxidoreductase, beta subunit: narH (IG609_010835); assimilatory nitrate reductase catalytic subunit: IG609_006710; nitrate reductase gamma subunit: narI (IG609_010825); nitrate reductase (cytochrome): napA (IG609_011745); nitrate reductase (cytochrome), electron transfer subunit: napB (IG609_011760). Alternatively: Nitrate + Hydroquinone <=> Nitrite + Quinone + H2O (R09497, EC 1.7.5.1). Catalysed by nitrate reductase / nitrite oxidoreductase, alpha subunit: IG609_010840; nitrate reductase / nitrite oxidoreductase, beta subunit: narH; nitrate reductase gamma subunit: narI. Alternatively: 2 Ferrocytochrome + Nitrate <=> 2 Ferricytochrome + Nitrite + H2O (R03071, EC 1.9.6.1). Catalysed by nitrate reductase (cytochrome): napA.
Step 2: Nitrite => Ammonia. Ammonia + 3 NAD+ + 2 H2O <=> Nitrite + 3 NADH + 3 H+ (R00787, EC 1.7.1.15, 1.7.1.4). Catalysed by nitrite reductase [NAD(P)H]: nirD (IG609_006705); nitrite reductase (NADH) large subunit: IG609_018305; nitrite reductase (NADH) small subunit: nirD (IG609_018310). Alternatively: Ammonia + 2 H2O + 6 Ferricytochrome c <=> Nitrite + 6 Ferrocytochrome c + 6 H+ (R05712, EC 1.7.2.2). Catalysed by nitrite reductase (cytochrome c-552): nrfA (IG609_011845).

Further reactions
  Nitrite => Ammonia. Ammonia + 3 NADP+ + 2 H2O <=> Nitrite + 3 NADPH + 3 H+ (R00789, EC 1.7.1.4). Catalysed by nitrite reductase [NAD(P)H]: nirD.
  Ammonia => L-Glutamine. ATP + L-Glutamate + Ammonia <=> ADP + Orthophosphate + L-Glutamine (R00253, EC 6.3.1.2). Catalysed by glutamine synthetase: glnA (IG609_020000).
  L-Glutamate <=> Ammonia. L-Glutamate + NADP+ + H2O <=> 2-Oxoglutarate + Ammonia + NADPH + H+ (R00248, EC 1.4.1.13, 1.4.1.4). Catalysed by glutamate dehydrogenase (NADP+): gdhA (IG609_019970); glutamate synthase (NADPH) large chain: gltB (IG609_001800); glutamate synthase (NADPH) small chain: IG609_001795.
  L-Glutamine => L-Glutamate. 2 L-Glutamate + NADP+ <=> L-Glutamine + 2-Oxoglutarate + NADPH + H+ (R00114, EC 1.4.1.13). Catalysed by glutamate synthase (NADPH) large chain: gltB; glutamate synthase (NADPH) small chain: IG609_001795.
  CO2 => HCO3-. HCO3- + H+ <=> CO2 + H2O (R10092, EC 4.2.1.1). Catalysed by carbonic anhydrase: can (IG609_005100); carbonic anhydrase: IG609_001255.
  Hydroxylamine => Ammonia. Ammonia + NAD+ + H2O <=> Hydroxylamine + NADH + H+ (R00143, EC 1.7.99.1). Catalysed by hydroxylamine reductase: hcp (IG609_008150).

Other genes on the map
  IG609_010845: NarK family nitrate/nitrite MFS transporter [K02575]
  IG609_006690: ABC transporter substrate-binding protein [K15576]
  ntrB (IG609_006695): nitrate ABC transporter permease [K15577]
  IG609_006700: ABC transporter ATP-binding protein [K15578; EC 7.3.2.4]

Name of this pathway: Nitrogen metabolism - Pectobacterium quasiaquaticum
KEGG pathway pqu00910
Class: Metabolism > Energy metabolism

The biological process of the nitrogen cycle is a complex interplay among different microorganisms catalyzing different reactions, where nitrogen is found in various oxidation states ranging from +5 in nitrate to -3 in ammonia. The core nitrogen cycle involves four reduction pathways and two oxidation pathways. Nitrogen fixation is the process of reducing atmospheric molecular nitrogen to ammonia, a biologically useful reduced form incorporated into amino acids and other vital compounds. The ability of fixing atmospheric nitrogen by the nitrogenase enzyme complex is present in restricted prokaryotes (diazotrophs). The other reduction pathways are assimilatory nitrate reduction and dissimilatory nitrate reduction both for conversion to ammonia, and denitrification. Denitrification is a respiration in which nitrate or nitrite is reduced as a terminal electron acceptor under low oxygen or anoxic conditions, producing gaseous nitrogen compounds (N2, NO and N2O) to the atmosphere. The two oxidation pathways are nitrification and anaerobic ammonium oxidation (anammox). Nitrification is the oxidation of ammonia (NH3) with oxygen into nitrite followed by the oxidation of nitrite into nitrate. The first step is performed by ammonia-oxidizing microorganisms (e.g., Nitrosomonas and Nitrosococcus) and the second step by nitrite-oxidizing microorganisms (e.g., Nitrobacter). Anammox is a biochemical process of oxidizing ammonium (NH4+) into dinitrogen gas (N2) using nitrite as an electron acceptor. It occurs in the anammoxosome, a membrane bound compartment inside the cytoplasm, of anammox bacteria (e.g., Planctomycetes).

Modules complete in this genome
  Assimilatory nitrate reduction, nitrate => ammonia (M00531)
  Dissimilatory nitrate reduction, nitrate => ammonia (M00530)
